One subsystem of ATCC31280 (hongzhonglu/AlphaGEM), a genome-scale metabolic model of Actinosynnema pretiosum: 8 reactions and 13 genes.

- H+ + NADPH + O2 + L-Kynurenine -> H2O + NADP + 3-Hydroxy-L-kynurenine in the cytosol. L-Kynurenine,NADPH:oxygen oxidoreductase (3-hydroxylating) (EC 1.14.13.9), encoded by 42197.4.peg.3861.
- H2O + 3-Hydroxy-L-kynurenine -> H+ + 3-Hydroxyanthranilate + L-Alanine in the cytosol. 3-Hydroxy-L-kynurenine hydrolase (EC 3.7.1.3), encoded by 42197.4.peg.246 or 42197.4.peg.2109.
- 4 O2 + 2 3-Hydroxyanthranilate <-> 2 H+ + 2 H2O2 + 2 O2- + Cinnavalininate in the cytosol. Hydorogen-peroxide:hydrogen-peroxide oxidoreductase (EC 1.11.1.21, 1.11.1.6), encoded by 42197.4.peg.2598 or 42197.4.peg.204 or 42197.4.peg.4535 or 42197.4.peg.4289.
- H+ + L-Tryptophan -> CO2 + Tryptamine in the cytosol. L-Tryptophan decarboxy-lyase (EC 4.1.1.105, 4.1.1.28), encoded by 42197.4.peg.2347 or 42197.4.peg.5777.
- H2O + NADP + 5-(2'-Formylethyl)-4,6-dihydroxypicolinate <-> 2 H+ + NADPH + 5-(2'-Carboxyethyl)-4,6-dihydroxypicolinate in the cytosol. rxn03366 (EC 1.2.1.-), encoded by 42197.4.peg.200 or 42197.4.peg.1660.
- H2O + NAD + 5-(2'-Formylethyl)-4,6-dihydroxypicolinate <-> 2 H+ + NADH + 5-(2'-Carboxyethyl)-4,6-dihydroxypicolinate in the cytosol. rxn03365 (EC 1.2.1.-), encoded by 42197.4.peg.1660 or 42197.4.peg.200.
- H+ + Indolepyruvate -> CO2 + Indoleacetaldehyde in the cytosol. 3 indol 3 ylpyruvate carboxy lyase 2 indol 3 ylacetaldehyde forming (EC 4.1.1.43, 4.1.1.74), encoded by 42197.4.peg.2347 or 42197.4.peg.5777.
- O2 + L-Tryptophan -> N-Formylkynurenine in the cytosol. L-tryptophan:oxygen 2,3-oxidoreductase (decyclizing) (EC 1.13.11.11, 1.13.11.52), encoded by (42197.4.peg.247 or 42197.4.peg.2108) or (42197.4.peg.2108 or 42197.4.peg.247).

Subsystem: Tryptophan metabolism